# Protein biosynthesis > ribosome biogenesis > small ribosomal subunit (SSU) > SSU proteome > component RPS18

Organism: Zostera marina
Source: MapMan bin assignment (PLAZA 5.0)

Genes assigned to this bin (2):
- Zosma04g06180
- Zosma04g06150

Identifier: 17.1.3.1.20
Parent bin: Protein biosynthesis > ribosome biogenesis > small ribosomal subunit (SSU) > SSU proteome
